Organism: Burkholderia pseudomallei K96243. Proteins placed by automatic annotation (unreviewed entries).

Sub-pathway: D-alanine from L-alanine
Step 1 of 1: alanine racemase (EC 5.1.1.1). Genes: dadX (BPSS0711, Q63ME6), dadX (BPSL2179, Q63SZ2)
  L-alanine = D-alanine [RHEA:20249]

Pathway: D-alanine biosynthesis (amino-acid biosynthesis) in Burkholderia pseudomallei K96243.
